Organism: Labilibaculum filiforme. Proteins placed by automatic annotation (unreviewed entries).

Sub-pathway: D-glyceraldehyde 3-phosphate and glycerone phosphate from D-glucose
Step 2 of 4: glucose-6-phosphate isomerase (EC 5.3.1.9). Genes: pgi (BZG02_02310, A0A2N3I6B4)
  alpha-D-glucose 6-phosphate = beta-D-fructose 6-phosphate [RHEA:11816]
Step 3 of 4: diphosphate--fructose-6-phosphate 1-phosphotransferase (EC 2.7.1.90). Genes: BZG02_16580 (A0A2N3HT65)
  beta-D-fructose 6-phosphate + diphosphate = beta-D-fructose 1,6-bisphosphate + phosphate + H(+) [RHEA:13613]
Step 3 of 4: 6-phosphofructokinase (EC 2.7.1.11). Genes: pfkA (BZG02_03420, A0A2N3I3K4), ispH (BZG02_02145, A0A2N3I695)
  beta-D-fructose 6-phosphate + ATP = beta-D-fructose 1,6-bisphosphate + ADP + H(+) [RHEA:16109]
Step 4 of 4: fructose-bisphosphate aldolase (EC 4.1.2.13). Genes: BZG02_18360 (A0A2N3HRN8)
  beta-D-fructose 1,6-bisphosphate = D-glyceraldehyde 3-phosphate + dihydroxyacetone phosphate [RHEA:14729]

Sub-pathway: D-glyceraldehyde 3-phosphate from glycerone phosphate
Step 1 of 1: triose-phosphate isomerase (EC 5.3.1.1). Genes: tpiA (BZG02_05790, A0A2N3I220)
  D-glyceraldehyde 3-phosphate = dihydroxyacetone phosphate [RHEA:18585]

Sub-pathway: pyruvate from D-glyceraldehyde 3-phosphate
Step 2 of 5: phosphoglycerate kinase (EC 2.7.2.3). Genes: pgk (BZG02_11420, A0A2N3HXL0)
  (2R)-3-phosphoglycerate + ATP = (2R)-3-phospho-glyceroyl phosphate + ADP [RHEA:14801]
Step 3 of 5: phosphoglycerate mutase (2,3-diphosphoglycerate-dependent) (EC 5.4.2.11); phosphoglycerate mutase (2,3-diphosphoglycerate-independent) (EC 5.4.2.12). Genes: gpmI (BZG02_17790, A0A2N3HS25)
  (2R)-2-phosphoglycerate = (2R)-3-phosphoglycerate [RHEA:15901]
Step 4 of 5: phosphopyruvate hydratase (EC 4.2.1.11). Genes: eno (BZG02_01410, A0A2N3I5X1)
  (2R)-2-phosphoglycerate = phosphoenolpyruvate + H2O [RHEA:10164]
Step 5 of 5: pyruvate kinase (EC 2.7.1.40). Genes: BZG02_13170 (A0A2N3HW36), BZG02_08225 (A0A2N3HZW8)
  pyruvate + ATP = phosphoenolpyruvate + ADP + H(+) [RHEA:18157]

Not placed at a step:
Other members. Genes: BZG02_05865 (A0A2N3I206)

Pathway: glycolysis (carbohydrate degradation) in Labilibaculum filiforme.
